Phospholipase C-mediated cascade; FGFR3

Organism: Canis familiaris
Source: Reactome R-CFA-5654227

Inferred computationally, by protein orthology, from the curated human pathway; names of forms and residue numbers follow that pathway's proteins.

Evidence (PubMed): 15863030, 1656221, 10579907

Parent pathway: Downstream signaling of activated FGFR3

Steps in order:

(1) Activated FGFR3 binds PLCG1
Reaction: PIP3 + PLCG1 + Activated FGFR3 → activated FGFR3:PLCG1
Location: plasma membrane
Where:
  PIP3 = 1-phosphatidyl-1D-myo-inositol 3,4,5-trisphosphate(7-)
  Activated FGFR3 = any of Activated FGFR3b homodimer, Activated FGFR3c homodimer
  Activated FGFR3b homodimer = complex of 2 p-6Y-FGFR3b (FGFR3), HS, 2 FGFR3b-binding FGFs
  p-6Y-FGFR3b (FGFR3): with O4'-phospho-L-tyrosine at 579, O4'-phospho-L-tyrosine at 649, O4'-phospho-L-tyrosine at 650, O4'-phospho-L-tyrosine at 726, O4'-phospho-L-tyrosine at 762, O4'-phospho-L-tyrosine at 772
  HS = heparan sulfate
  FGFR3b-binding FGFs = any of FGF1, FGF8-1, FGF9, FGF17-1, FGF18, FGF20
  Activated FGFR3c homodimer = complex of 2 p-6Y-FGFR3c (FGFR3), HS, 2 FGFR3c-binding FGFs
  p-6Y-FGFR3c (FGFR3): with O4'-phospho-L-tyrosine at 577, O4'-phospho-L-tyrosine at 647, O4'-phospho-L-tyrosine at 648, O4'-phospho-L-tyrosine at 724, O4'-phospho-L-tyrosine at 760, O4'-phospho-L-tyrosine at 770
  FGFR3c-binding FGFs = any of FGF1, FGF2(143-288) homologue A0A8I3NHF3, FGF4, FGF5-1, FGF8-1, FGF9, FGF16, FGF17-1, FGF18, FGF20, GalNAc-T178-FGF23(25-251)
  GalNAc-T178-FGF23(25-251): with O-(N-acetylamino)galactosyl-L-threonine at 178
  activated FGFR3:PLCG1 = complex of PIP3, PLCG1, Activated FGFR3
Evidence (PubMed): 16844695, 9430633, 1656221, 10652257
Follows, from another pathway: Autocatalytic phosphorylation of FGFR3b (in FGFR3b ligand binding and activation); Autocatalytic phosphorylation of FGFR3c (in FGFR3c ligand binding and activation)
Followed by: step 2

(2) Activated FGFR3 phosphorylates PLCG1
Reaction: 4 ATP [cytosol] + activated FGFR3:PLCG1 [plasma membrane] → activated FGFR3:p-4Y-PLCG1 [plasma membrane] + 4 ADP [cytosol]
Catalysed by: activated FGFR3:PLCG1 [plasma membrane], protein tyrosine kinase activity (EC 2.7.10.2)
Where:
  activated FGFR3:p-4Y-PLCG1 = complex of p-4Y-PLCG1, Activated FGFR3
  p-4Y-PLCG1: with O4'-phospho-L-tyrosine at 472, O4'-phospho-L-tyrosine at 771, O4'-phospho-L-tyrosine at 783, O4'-phospho-L-tyrosine at 1253
Evidence (PubMed): 10579907
Followed by: step 3

(3) p-4Y-PLCG1 dissociates from activated FGFR3
Reaction: activated FGFR3:p-4Y-PLCG1 → p-4Y-PLCG1 + Activated FGFR3
Location: plasma membrane
Evidence (PubMed): 10579907

Genes (13): A0A8I3NHF3, FGF1, FGF16, FGF17, FGF18, FGF20, FGF23, FGF4, FGF5, FGF8, FGF9, FGFR3, PLCG1